Lelliottia_amnigena_S32_bc32__testmultiplegenomes_RAST_fbamodel_SEED_model (TheMEMOLab/SalmonMicrobialGenomeAtlas_SMGA): Pentose phosphate pathway
Organism: Lelliottia amnigena
20 reactions and 31 genes.
The model file names no subsystems; reactions are grouped by the subsystem or pathway that their identifiers have in BiGG, VMH, KEGG or MetaCyc, so a group may be only a fragment of its pathway.

reaction | equation | compartment | EC | gene rule | PMID
ATP:2-dehydro-3-deoxy-D-gluconate 6-phosphotransferase | ATP + 2-keto-3-deoxygluconate => ADP + H+ + 2-Keto-3-deoxy-6-phosphogluconate | cytosol_0 | 2.7.1.178, 2.7.1.45 | Lelliottia_amnigena_S32_bc32__testmultiplegenomes.RAST.CDS.2980 or Lelliottia_amnigena_S32_bc32__testmultiplegenomes.RAST.CDS.2981 | -
2 dehydro 3 deoxy D gluconate 6 phosphate D glyceraldehyde 3 phosphate lyase | 2-Keto-3-deoxy-6-phosphogluconate => Pyruvate + Glyceraldehyde3-phosphate | cytosol_0 | 4.1.2.-, 4.1.2.14 | Lelliottia_amnigena_S32_bc32__testmultiplegenomes.RAST.CDS.5093 | -
sedoheptulose 7 phosphate D glyceraldehyde 3 phosphate glyceronetransferase | Glyceraldehyde3-phosphate + Sedoheptulose7-phosphate <=> D-fructose-6-phosphate + D-Erythrose4-phosphate | cytosol_0 | 2.2.1.2 | Lelliottia_amnigena_S32_bc32__testmultiplegenomes.RAST.CDS.4346 or Lelliottia_amnigena_S32_bc32__testmultiplegenomes.RAST.CDS.4347 or Lelliottia_amnigena_S32_bc32__testmultiplegenomes.RAST.CDS.1850 | -
Sedoheptulose 7 phosphate D glyceraldehyde 3 phosphate glycolaldehyde transferase | Glyceraldehyde3-phosphate + Sedoheptulose7-phosphate <=> ribose-5-phosphate + D-Xylulose5-phosphate | cytosol_0 | 2.2.1.1 | (Lelliottia_amnigena_S32_bc32__testmultiplegenomes.RAST.CDS.4345 or Lelliottia_amnigena_S32_bc32__testmultiplegenomes.RAST.CDS.4344 or Lelliottia_amnigena_S32_bc32__testmultiplegenomes.RAST.CDS.3733 or Lelliottia_amnigena_S32_bc32__testmultiplegenomes.RAST.CDS.4343 or Lelliottia_amnigena_S32_bc32__testmultiplegenomes.RAST.CDS.3732) or Lelliottia_amnigena_S32_bc32__testmultiplegenomes.RAST.CDS.4466 or Lelliottia_amnigena_S32_bc32__testmultiplegenomes.RAST.CDS.4465 | -
D ribose 5 phosphate aldose ketose isomerase | ribose-5-phosphate <=> D-Ribulose5-phosphate | cytosol_0 | 5.3.1.6 | Lelliottia_amnigena_S32_bc32__testmultiplegenomes.RAST.CDS.3743 | -
D-Ribulose-5-phosphate 3-epimerase | D-Ribulose5-phosphate <=> D-Xylulose5-phosphate | cytosol_0 | 5.1.3.1 | Lelliottia_amnigena_S32_bc32__testmultiplegenomes.RAST.CDS.3143 | -
ATP D ribose 5 phosphate diphosphotransferase | ATP + ribose-5-phosphate <=> AMP + H+ + PRPP | cytosol_0 | 2.7.6.1 | Lelliottia_amnigena_S32_bc32__testmultiplegenomes.RAST.CDS.5190 | -
D-Ribose 1,5-phosphomutase | ribose-5-phosphate => Ribose 1-phosphate | cytosol_0 | 5.4.2.2, 5.4.2.7 | Lelliottia_amnigena_S32_bc32__testmultiplegenomes.RAST.CDS.1882 or Lelliottia_amnigena_S32_bc32__testmultiplegenomes.RAST.CDS.1881 or Lelliottia_amnigena_S32_bc32__testmultiplegenomes.RAST.CDS.1883 | -
2 deoxy D ribose 5 phosphate acetaldehyde lyase D glyceraldehyde 3 phosphate forming | deoxyribose-5-phosphate <=> Acetaldehyde + Glyceraldehyde3-phosphate | cytosol_0 | 4.1.2.4 | Lelliottia_amnigena_S32_bc32__testmultiplegenomes.RAST.CDS.1886 or Lelliottia_amnigena_S32_bc32__testmultiplegenomes.RAST.CDS.1885 | -
6-Phospho-D-glucono-1,5-lactone lactonohydrolase | H2O + 6-phospho-D-glucono-1-5-lactone => H+ + 6-Phospho-D-gluconate | cytosol_0 | 3.1.1.31 | Lelliottia_amnigena_S32_bc32__testmultiplegenomes.RAST.CDS.1071 or Lelliottia_amnigena_S32_bc32__testmultiplegenomes.RAST.CDS.1070 | -
6 Phospho D gluconate hydro lyase2 dehydro 3 deoxy 6 phospho D gluconate forming | 6-Phospho-D-gluconate => H2O + 2-Keto-3-deoxy-6-phosphogluconate | cytosol_0 | 4.2.1.12 | Lelliottia_amnigena_S32_bc32__testmultiplegenomes.RAST.CDS.5092 | -
6-Phospho-D-gluconate:NADP+ 2-oxidoreductase (decarboxylating) | NADP + 6-Phospho-D-gluconate => NADPH + CO2 + D-Ribulose5-phosphate | cytosol_0 | 1.1.1.351, 1.1.1.44 | Lelliottia_amnigena_S32_bc32__testmultiplegenomes.RAST.CDS.4748 or Lelliottia_amnigena_S32_bc32__testmultiplegenomes.RAST.CDS.4748 | -
6-phospho-D-gluconate:NADP+ 2-oxidoreductase | NADP + 6-Phospho-D-gluconate <=> NADPH + 6-Phospho-2-dehydro-D-gluconate | cytosol_0 | 1.1.1.43 | Lelliottia_amnigena_S32_bc32__testmultiplegenomes.RAST.CDS.2389 | -
6-Phospho-D-gluconate hydro-lyase(2-dehydro-3-deoxy-6-phospho-D-gluconate-forming) | 6-Phospho-D-gluconate => H2O + 2-Dehydro-3-deoxy-D-galactonate 6-phosphate | cytosol_0 | 4.2.1.12 | Lelliottia_amnigena_S32_bc32__testmultiplegenomes.RAST.CDS.5092 | -
ATP:D-Gluconate 6-phosphotransferase | ATP + GLCN => ADP + H+ + 6-Phospho-D-gluconate | cytosol_0 | 2.7.1.12 | Lelliottia_amnigena_S32_bc32__testmultiplegenomes.RAST.CDS.3073 | -
ATP:D-ribose 5-phosphotransferase | ATP + D-Ribose => ADP + H+ + ribose-5-phosphate | cytosol_0 | 2.7.1.15 | Lelliottia_amnigena_S32_bc32__testmultiplegenomes.RAST.CDS.2661 | -
ATP R glycerate 2 phosphotransferase | ATP + Glycerate => ADP + H+ + 2-Phospho-D-glycerate | cytosol_0 | 2.7.1.-, 2.7.1.165, 2.7.1.31 | Lelliottia_amnigena_S32_bc32__testmultiplegenomes.RAST.CDS.3433 or Lelliottia_amnigena_S32_bc32__testmultiplegenomes.RAST.CDS.3434 | -
ATP:ribose-1,5-bisphosphate phosphotransferase | ATP + Ribose 1,5-bisphosphate => ADP + H+ + PRPP | cytosol_0 | 2.7.4.23 | Lelliottia_amnigena_S32_bc32__testmultiplegenomes.RAST.CDS.2198 | -
2-Deoxy-D-ribose 1-phosphate 1,5-phosphomutase | deoxyribose-1-phosphate <=> deoxyribose-5-phosphate | cytosol_0 | 5.4.2.7 | Lelliottia_amnigena_S32_bc32__testmultiplegenomes.RAST.CDS.1882 or Lelliottia_amnigena_S32_bc32__testmultiplegenomes.RAST.CDS.1881 or Lelliottia_amnigena_S32_bc32__testmultiplegenomes.RAST.CDS.1883 | -
Deoxyribokinase | ADP + H+ + deoxyribose-5-phosphate <=> ATP + Thyminose | cytosol_0 | 2.7.1.15 | Lelliottia_amnigena_S32_bc32__testmultiplegenomes.RAST.CDS.2661 | -

Genes: Lelliottia_amnigena_S32_bc32__testmultiplegenomes.RAST.CDS.5093, Lelliottia_amnigena_S32_bc32__testmultiplegenomes.RAST.CDS.3743, Lelliottia_amnigena_S32_bc32__testmultiplegenomes.RAST.CDS.5092, Lelliottia_amnigena_S32_bc32__testmultiplegenomes.RAST.CDS.2980, Lelliottia_amnigena_S32_bc32__testmultiplegenomes.RAST.CDS.2981, Lelliottia_amnigena_S32_bc32__testmultiplegenomes.RAST.CDS.3143, Lelliottia_amnigena_S32_bc32__testmultiplegenomes.RAST.CDS.1071, Lelliottia_amnigena_S32_bc32__testmultiplegenomes.RAST.CDS.1070, Lelliottia_amnigena_S32_bc32__testmultiplegenomes.RAST.CDS.4346, Lelliottia_amnigena_S32_bc32__testmultiplegenomes.RAST.CDS.4347, Lelliottia_amnigena_S32_bc32__testmultiplegenomes.RAST.CDS.1850, Lelliottia_amnigena_S32_bc32__testmultiplegenomes.RAST.CDS.5190, Lelliottia_amnigena_S32_bc32__testmultiplegenomes.RAST.CDS.4748, Lelliottia_amnigena_S32_bc32__testmultiplegenomes.RAST.CDS.4345, Lelliottia_amnigena_S32_bc32__testmultiplegenomes.RAST.CDS.4344, Lelliottia_amnigena_S32_bc32__testmultiplegenomes.RAST.CDS.3733, Lelliottia_amnigena_S32_bc32__testmultiplegenomes.RAST.CDS.4343, Lelliottia_amnigena_S32_bc32__testmultiplegenomes.RAST.CDS.3732, Lelliottia_amnigena_S32_bc32__testmultiplegenomes.RAST.CDS.4466, Lelliottia_amnigena_S32_bc32__testmultiplegenomes.RAST.CDS.4465, Lelliottia_amnigena_S32_bc32__testmultiplegenomes.RAST.CDS.3073, Lelliottia_amnigena_S32_bc32__testmultiplegenomes.RAST.CDS.2661, Lelliottia_amnigena_S32_bc32__testmultiplegenomes.RAST.CDS.3433, Lelliottia_amnigena_S32_bc32__testmultiplegenomes.RAST.CDS.3434, Lelliottia_amnigena_S32_bc32__testmultiplegenomes.RAST.CDS.2198, Lelliottia_amnigena_S32_bc32__testmultiplegenomes.RAST.CDS.1882, Lelliottia_amnigena_S32_bc32__testmultiplegenomes.RAST.CDS.1881, Lelliottia_amnigena_S32_bc32__testmultiplegenomes.RAST.CDS.1883, Lelliottia_amnigena_S32_bc32__testmultiplegenomes.RAST.CDS.1886, Lelliottia_amnigena_S32_bc32__testmultiplegenomes.RAST.CDS.1885, Lelliottia_amnigena_S32_bc32__testmultiplegenomes.RAST.CDS.2389